Organism: Testicularia cyperi. Proteins placed by automatic annotation (unreviewed entries).

Sub-pathway: myo-inositol from D-glucose 6-phosphate
Step 1 of 2: inositol-3-phosphate synthase (EC 5.5.1.4). Genes: BCV70DRAFT_201263 (A0A317XP27)
  D-glucose 6-phosphate = 1D-myo-inositol 3-phosphate [RHEA:10716]
Step 2 of 2: inositol-phosphate phosphatase (EC 3.1.3.25). Genes: BCV70DRAFT_235873 (A0A317XVG7)
  a myo-inositol phosphate + H2O = myo-inositol + phosphate [RHEA:24056]

Pathway: myo-inositol biosynthesis (polyol metabolism) in Testicularia cyperi.
